Organism: Cardamine hirsuta
Source: MapMan bin assignment (PLAZA 5.0)

Contact site protein (7):
CARHR008740 CARHR140370 CARHR170980 CARHR170990 CARHR171020 CARHR174180 CARHR248200

Actin-binding protein (1):
CARHR002840

MapMan bin: Cytoskeleton organisation > endoplasmic reticulum-cytoskeleton-plasma membrane interface
Identifier: 20.7
Parent bin: Cytoskeleton organisation
Child terms with annotated genes: Cytoskeleton organisation > endoplasmic reticulum-cytoskeleton-plasma membrane interface > contact site protein (VAP27) (7); Cytoskeleton organisation > endoplasmic reticulum-cytoskeleton-plasma membrane interface > actin-binding protein (NET3) (1)
